Purine nucleoside salvage in Salinomyces thailandicus

Class: Purine metabolism. Proteins placed by automatic annotation (unreviewed entries).

Member: purine-nucleoside phosphorylase (EC 2.4.2.1). Genes: B0A50_01986 (A0A4U0U7D9)
  a purine D-ribonucleoside + phosphate = a purine nucleobase + alpha-D-ribose 1-phosphate [RHEA:19805]
